One subsystem of EMBL GEMs Candidimonas nitroreducens SC 089, a genome-scale metabolic model of Candidimonas nitroreducens SC 089: 34 reactions and 36 genes.
The model file names no subsystems; reactions are grouped by the subsystem or pathway that their identifiers have in BiGG, VMH, KEGG or MetaCyc, so a group may be only a fragment of its pathway.

- N2-Acetyl-L-ornithine + H2O -> Acetate + Ornithine in the cytosol. Acetylornithine deacetylase (EC 3.5.1.16), encoded by WP_088602054.1.
- Carbamoyl phosphate + Ornithine <-> L-Citrulline + H+ + Phosphate in the cytosol. Ornithine carbamoyltransferase (EC 2.1.3.3), encoded by WP_088606058.1.
- L-Aspartate + ATP + L-Citrulline -> AMP + N(omega)-(L-Arginino)succinate + H+ + Diphosphate in the cytosol. Argininosuccinate synthase (EC 6.3.4.5), encoded by WP_088601370.1.
- N(omega)-(L-Arginino)succinate <-> L-Arginine + Fumarate in the cytosol. Argininosuccinate lyase (EC 4.3.2.1), encoded by WP_088601370.1 or WP_088601760.1 or WP_088605540.1.
- L-Arginine + H+ -> Agmatine + CO2 in the cytosol. Arginine decarboxylase (EC 4.1.1.19), encoded by WP_088603017.1.
- Agmatine + H2O -> Putrescine + Urea in the cytosol. Agmatinase (EC 3.5.3.11), encoded by WP_088605101.1.
- 2-Oxoglutarate + Putrescine -> 4-Aminobutanal + L-Glutamate in the cytosol. Putrescine Transaminase (EC 2.6.1.82), no gene assigned.
- 4-Aminobutanal + H2O + NAD+ -> 4-Aminobutanoate + 2 H+ + NADH in the cytosol. Aminobutyraldehyde dehydrogenase (EC 1.2.1.3), encoded by WP_088603453.1 or WP_088605029.1 or WP_088605925.1.
- 4-Aminobutanoate + 2-Oxoglutarate -> L-Glutamate + Succinic semialdehyde in the cytosol. 4-aminobutyrate transaminase (EC 2.6.1.19), encoded by WP_088602279.1.
- Acetyl-CoA + L-Glutamate -> N-Acetyl-L-glutamate + CoA + H+ in the cytosol. N-acetylglutamate synthase (EC 2.3.1.1), encoded by WP_088604108.1 or WP_088605140.1.
- N-Acetyl-L-glutamate + ATP -> N-Acetyl-L-glutamyl 5-phosphate + ADP in the cytosol. Acetylglutamate kinase (EC 2.7.2.8), encoded by WP_088604090.1.
- N-Acetyl-L-glutamate 5-semialdehyde + NADP+ + Phosphate <-> N-Acetyl-L-glutamyl 5-phosphate + H+ + NADPH in the cytosol. N-acetyl-g-glutamyl-phosphate reductase (EC 1.2.1.38), encoded by WP_088604183.1.
- N2-Acetyl-L-ornithine + 2-Oxoglutarate <-> N-Acetyl-L-glutamate 5-semialdehyde + L-Glutamate in the cytosol. Acetylornithine transaminase (EC 2.6.1.11), encoded by WP_088602279.1.
- N-Acetyl-L-glutamate 5-semialdehyde + H2O -> Acetate + L-Glutamate 5-semialdehyde in the cytosol. N-acetylornithine deacetylase, encoded by WP_088602054.1.
- L-Glutamate 5-semialdehyde -> 1-Pyrroline-5-carboxylate + H+ + H2O in the cytosol. L-glutamate 5-semialdehyde dehydratase (spontaneous), spontaneous (no gene).
- 1-Pyrroline-5-carboxylate + 2 H2O + NAD+ -> L-Glutamate + H+ + NADH in the cytosol. 1-pyrroline-5-carboxylate dehydrogenase (EC 1.5.1.12), encoded by WP_088606081.1.
- ATP + L-Glutamate -> ADP + L-Glutamate 5-phosphate in the cytosol. Glutamate 5-kinase (EC 2.7.2.11), encoded by WP_088604098.1.
- L-Glutamate 5-phosphate + H+ + NADPH -> L-Glutamate 5-semialdehyde + NADP+ + Phosphate in the cytosol. Glutamate-5-semialdehyde dehydrogenase (EC 1.2.1.41), encoded by WP_088604423.1.
- L-Glutamate + 2-keto-4-methylthiobutyrate -> 2-Oxoglutarate + L-Methionine in the cytosol. 2-keto-4-methylthiobutyrate transamination (EC 2.6.1.5, 2.6.1.57), encoded by WP_088601863.1 or WP_088601940.1 or WP_088602080.1.
- 2-Oxoglutarate + Ornithine -> L-Glutamate + L-Glutamate 5-semialdehyde in the cytosol. Ornithine transaminase (EC 2.6.1.13), encoded by WP_088602279.1.
- 1-Pyrroline-5-carboxylate + 2 H+ + NADPH -> NADP+ + L-Proline in the cytosol. Pyrroline-5-carboxylate reductase (EC 1.5.1.2), encoded by WP_088601425.1.
- FAD + L-Proline -> 1-Pyrroline-5-carboxylate + FADH2 + H+ in the cytosol. Proline dehydrogenase (EC 1.5.99.8), encoded by WP_088606081.1.
- H2O + NAD+ + Succinic semialdehyde -> 2 H+ + NADH + Succinate in the cytosol. Succinate-semialdehyde dehydrogenase (NAD) (EC 1.2.1.24), encoded by WP_088601971.1 or WP_088604563.1 or WP_088605010.1 or WP_088605029.1.
- H2O + NADP+ + Succinic semialdehyde -> 2 H+ + NADPH + Succinate in the cytosol. Succinate-semialdehyde dehydrogenase (NADP) (EC 1.2.1.79), encoded by WP_088601583.1 or WP_088601971.1 or WP_088602146.1 or WP_088604857.1 or WP_088605010.1 or WP_088605029.1.
- S-Adenosylmethioninamine + Putrescine -> 5-Methylthioadenosine + H+ + Spermidine in the cytosol. Spermidine synthase (EC 2.5.1.16), encoded by WP_088601672.1.
- 5-Methylthioadenosine + H2O -> 5-Methylthio-D-ribose + Adenine in the cytosol. Methylthioadenosine nucleosidase (EC 3.2.2.9), encoded by WP_088604865.1.
- 5-Methylthio-D-ribose + ATP -> ADP + H+ + 5-Methylthio-5-deoxy-D-ribose 1-phosphate in the cytosol. 5-methylthioribose kinase (EC 2.7.1.100), no gene assigned.
- 5-Methylthio-5-deoxy-D-ribose 1-phosphate <-> 5-Methylthio-5-deoxy-D-ribulose 1-phosphate in the cytosol. 5-methylthioribose-1-phosphate isomerase (EC 5.3.1.23), no gene assigned.
- 5-Methylthio-5-deoxy-D-ribulose 1-phosphate -> H2O + 2,3-diketo-5-methylthio-1-phosphopentane in the cytosol. 5-Methylthio-5-deoxy-D-ribulose 1-phosphate dehydratase (EC 4.2.1.109), no gene assigned.
- 3 H2O + 2 NAD+ + 2,3-diketo-5-methylthio-1-phosphopentane -> Formate + 4 H+ + 2 NADH + Phosphate + 2-keto-4-methylthiobutyrate in the cytosol. 2,3-diketo-5-methylthio-1-phosphopentane degradation reaction, no gene assigned.
- Ornithine -> Ammonium + L-Proline in the cytosol. Ornithine cyclodeaminase (EC 4.3.1.12), encoded by WP_088603356.1 or WP_088605100.1.
- S-Adenosyl-L-methionine + H+ -> S-Adenosylmethioninamine + CO2 in the cytosol. Adenosylmethionine decarboxylase (EC 4.1.1.50), no gene assigned.
- H2O + L-Prolinylglycine -> Glycine + L-Proline in the cytosol. Aminopeptidase (pro-gly), encoded by WP_088605251.1 or WP_088606026.1.
- 2 ATP + L-Glutamine + H2O + Bicarbonate -> 2 ADP + Carbamoyl phosphate + L-Glutamate + 2 H+ + Phosphate in the cytosol. Carbamoyl-phosphate synthase (glutamine-hydrolysing) (EC 6.3.5.5), encoded by WP_088603515.1 or WP_088603516.1 or (WP_088603515.1 and WP_088603516.1).

Genes: WP_088602279.1, WP_088603453.1, WP_088605029.1, WP_088605925.1, WP_088604090.1, WP_088604108.1, WP_088605140.1, WP_088602054.1, WP_088605101.1, WP_088604183.1, WP_088605251.1, WP_088606026.1, WP_088603017.1, WP_088601370.1, WP_088601760.1, WP_088605540.1, WP_088603515.1, WP_088603516.1, WP_088604423.1, WP_088604098.1, WP_088604865.1, WP_088606058.1, WP_088603356.1, WP_088605100.1, WP_088606081.1, WP_088601425.1, WP_088601672.1, WP_088601971.1, WP_088604563.1, WP_088605010.1, WP_088601583.1, WP_088602146.1, WP_088604857.1, WP_088601863.1, WP_088601940.1, WP_088602080.1

Subsystem: Arginine and proline metabolism